Bacterial cellulose biosynthesis in Achromobacter animicus

Class: Glycan metabolism. Proteins placed by automatic annotation (unreviewed entries).

Other members. Genes: LMG26690_01857 (A0A6S6ZU96)
